EMBL GEMs Flavobacterium suncheonense GH29 5 DSM 17707, a genome-scale metabolic model of Flavobacterium suncheonense GH29 5 DSM 17707: subsystems with one or two reactions
The model file names no subsystems; reactions are grouped by the subsystem or pathway that their identifiers have in BiGG, VMH, KEGG or MetaCyc, so a group may be only a fragment of its pathway.

1. 2 succinyl 6 hydroxy 2 4 cyclohexadiene 1 carboxylate synthase, EC 2.2.1.9, 2.5.1.64, 4.1.1.71
   2-Oxoglutarate + H+ + Isochorismate => 2-Succinyl-6-hydroxy-2,4-cyclohexadiene-1-carboxylate + CO2 + Pyruvate  (cytosol)
   Genes: WP_026980726.1
Subsystem: Ubiquinone and other terpenoid-quinone biosynthesis

1. 3 Hydroxyacyl ACPCoA Transacylase
   (R)-3-Hydroxydodecanoyl-[acyl-carrier protein] + Coenzyme A <=> Acyl carrier protein + (R)-3-Hydroxydodecanoyl-CoA  (cytosol)
   Genes: WP_026981177.1
2. R  Hydroxyacyl CoANADP oxidoreductase
   3-Oxododecanoyl-CoA + H+ + Nicotinamide adenine dinucleotide phosphate - reduced <=> Nicotinamide adenine dinucleotide phosphate + (R)-3-Hydroxydodecanoyl-CoA  (cytosol)
Subsystem: PHAs Metabolism

1. Phosphoacetylglucosamine mutase, EC 5.4.2.3
   N-Acetyl-D-glucosamine 6-phosphate <=> N-Acetyl-D-glucosamine 1-phosphate  (cytosol)
Subsystem: Aminosugars metabolism

1. Acyl-CoA dehydrogenase (butanoyl-CoA), EC 1.3.99.2
   Crotonoyl-CoA + H+ + Nicotinamide adenine dinucleotide - reduced => Butanoyl-CoA + Nicotinamide adenine dinucleotide  (cytosol)
   Genes: WP_026979460.1 or WP_026979934.1 or WP_026981450.1
2. Acyl-CoA dehydrogenase (hexanoyl-CoA), EC 1.3.1.44
   H+ + Trans-Hex-2-enoyl-CoA + Nicotinamide adenine dinucleotide - reduced => Hexanoyl-CoA (n-C6:0CoA) + Nicotinamide adenine dinucleotide  (cytosol)
   Genes: WP_026981450.1
Subsystem: Fatty Acid Degradation

1. Acyl Carrier Protein Synthase, EC 3.6.1.-
   Coenzyme A + H2O => 2 H+ + Pantetheine 4'-phosphate + Adenosine 3',5'-bisphosphate  (cytosol)
   Genes: WP_026980823.1
2. Phosphopantothenate-cysteine ligase, EC 6.3.2.5
   D-4'-Phosphopantothenate + CTP + L-Cysteine => N-((R)-4-Phosphopantothenoyl)-L-cysteine + CDP + H+ + Phosphate  (cytosol)
   Genes: WP_026979863.1
Subsystem: Vitamins and Cofactor Biosynthesis

1. Acetyl-CoA synthase (propionate), EC 6.2.1.17
   ATP + Coenzyme A + Propionate (n-C3:0) => AMP + Propanoyl-CoA + Diphosphate  (cytosol)
   Genes: WP_026981573.1
2. Propionyl-CoA carboxylase, EC 6.4.1.3
   ATP + Bicarbonate + Propanoyl-CoA => ADP + H+ + (S)-Methylmalonyl-CoA + Phosphate  (cytosol)
   Genes: WP_026981146.1 or (WP_026981148.1 and WP_026981658.1)
Subsystem: Propanoate metabolism

1. Adenylate kinase (d form)
   DAMP + DATP <=> 2 DADP  (cytosol)
   Genes: WP_026981408.1
Subsystem: Nucleotides

1. Phosphoribosylaminoimidazole carboxylase, EC 4.1.1.21
   5-amino-1-(5-phospho-D-ribosyl)imidazole + CO2 <=> 5-amino-1-(5-phospho-D-ribosyl)imidazole-4-carboxylate + H+  (cytosol)
   Genes: WP_026981411.1 and WP_026981412.1
Subsystem: IMP Biosynthesis

1. L-alanine dehydrogenase, EC 1.4.1.1
   L-Alanine + H2O + Nicotinamide adenine dinucleotide => H+ + Nicotinamide adenine dinucleotide - reduced + Ammonium + Pyruvate  (cytosol)
   Genes: WP_026981538.1
2. PUTA3, EC 1.2.1.88
   L-Glutamate 5-semialdehyde + H2O + Nicotinamide adenine dinucleotide => L-Glutamate + 2 H+ + Nicotinamide adenine dinucleotide - reduced  (cytosol)
   Genes: WP_026981536.1
Subsystem: Amino Acid Metabolism

1. Alcohol dehydrogenase  glycerol  NADP, EC 1.1.1.72
   D-Glyceraldehyde + H+ + Nicotinamide adenine dinucleotide phosphate - reduced => Glycerol + Nicotinamide adenine dinucleotide phosphate  (cytosol)
   Genes: WP_081694231.1
Subsystem: Glycerolipid metabolism

1. Peroxidase (multiple substrates), EC 1.11.1.7
   Hydrogen peroxide + Methanol => Formaldehyde + 2 H2O  (cytosol)
   Genes: WP_026980842.1
2. Aldehyde dehydrogenase  formaldehyde  NAD, EC 1.2.1.46
   Formaldehyde + H2O + Nicotinamide adenine dinucleotide => Formate + 2 H+ + Nicotinamide adenine dinucleotide - reduced  (cytosol)
   Genes: WP_026979727.1
Subsystem: Redox Metabolism

1. Arginase, EC 3.5.3.1
   L-Arginine + H2O => Ornithine + Urea  (cytosol)
   Genes: WP_026981359.1
Subsystem: Urea cycle/amino group metabolism

1. D amino acid oxidase, EC 1.4.3.3
   D-Alanine + H2O + O2 => Hydrogen peroxide + Ammonium + Pyruvate  (cytosol)
   Genes: WP_026979514.1
Subsystem: Other Amino Acid Metabolism

1. Dihydroneopterin aldolase
   Dihydroneopterin => Glycolaldehyde + 2 Amino 4 hydroxy 6 hydroxymethyl 7 8 dihydropteridine  (cytosol)
   Genes: WP_026980594.1
Subsystem: Folate biosynthesis

1. DHORD3, EC 1.3.3.1
   (S)-Dihydroorotate + Menaquinone 6 <=> Orotate + Menaquinol 6  (cytosol)
   Genes: WP_026980851.1
Subsystem: UTP/CTP de novo Synthesis

1. 6,7-dihydropteridine reductase, EC 1.5.1.34
   H+ + Nicotinamide adenine dinucleotide - reduced + 6,7-Dihydrobiopterin => Nicotinamide adenine dinucleotide + Tetrahydrobiopterin  (cytosol)
Subsystem: Tetrahydrobiopterin

1. Quinon:iron(III) oxidoreductase
   2 Fe3+ [extracellular space] + Ubiquinol [cytosol] => 2 Fe2+ [extracellular space] + 2 H+ [extracellular space] + Ubiquinone [cytosol]
2. NADH dehydrogenase
   3 H+ [cytosol] + Nicotinamide adenine dinucleotide - reduced [cytosol] + Ubiquinone [cytosol] => Nicotinamide adenine dinucleotide [cytosol] + 2 H+ [extracellular space] + Ubiquinol [cytosol]
   Genes: WP_026980096.1
Subsystem: Energy Metabolism

1. FORAMD, EC 3.5.1.49
   H2O + Formamide => Formate + Ammonium  (cytosol)
Subsystem: Carbohydrates and related molecules

1. 3-oxoacid CoA-transferase (Succinyl-CoA: acetoacetate), EC 2.8.3.5
   Acetoacetate + Succinyl-CoA => Acetoacetyl-CoA + Succinate  (cytosol)
   Genes: WP_026980907.1 or WP_026980908.1 or (WP_026980907.1 and WP_026980908.1)
2. Fumarate reductase / succinate dehydrogenase (irreversible) (periplasmic, membrane potential dissipating)
   Menaquinone 8 [cytosol] + Succinate [cytosol] + 2 H+ [periplasm] => Fumarate [cytosol] + 2 H+ [cytosol] + Menaquinol 8 [cytosol]
   Genes: WP_026980147.1 and WP_026980148.1 and WP_026980149.1
Subsystem: Central Metabolism

1. Beta-glucuronidase (tryptophanyl)
   H2O + Tryptophanyl-beta-D-glucuronide => D-Glucuronate + H+ + L-Tryptophan  (cytosol)
2. Glucuronosyltransferase (tryptophanyl)
   L-Tryptophan + UDP-D-glucuronate <=> UDP + Tryptophanyl-beta-D-glucuronide  (cytosol)
Subsystem: Galactose metabolism

1. Glyoxalate carboligase, EC 4.1.1.47
   2 Glyoxylate + H+ => 2-Hydroxy-3-oxopropanoate + CO2  (cytosol)
Subsystem: Glyoxylate Metabolism

1. Glycolate oxidase, EC 1.1.3.15
   Glycolate + O2 => Glyoxylate + Hydrogen peroxide  (cytosol)
   Genes: WP_026981176.1
2. Glycine oxidase, EC 1.4.3.19, 1.4.3.3
   Glycine + H2O + O2 => Glyoxylate + Hydrogen peroxide + Ammonium  (cytosol)
   Genes: WP_026979514.1
Subsystem: Glyoxylate and dicarboxylate metabolism

1. HCO3 equilibration reaction, EC 4.2.1.1
   CO2 + H2O <=> H+ + Bicarbonate  (cytosol)
   Genes: WP_026979928.1 or WP_026979929.1 or WP_081694184.1 (can also be spontaneous)
Subsystem: Butanoate metabolism

1. Hydroxymethylglutaryl-CoA lyase, EC 4.1.3.4
   Hydroxymethylglutaryl CoA => Acetoacetate + Acetyl-CoA  (cytosol)
   Genes: WP_026980852.1
Subsystem: Terpenoid backbone biosynthesis

1. B-ketoacyl synthetase (palmitate, n-C16:0), EC 2.3.1.85
   Acetyl-CoA + 20 H+ + 7 Malonyl-CoA + 14 Nicotinamide adenine dinucleotide phosphate - reduced => 7 CO2 + 8 Coenzyme A + 6 H2O + Hexadecanoate (n-C16:0) + 14 Nicotinamide adenine dinucleotide phosphate  (cytosol)
   Genes: WP_026980166.1 and WP_026981422.1
Subsystem: Fatty acid elongation

1. LDH D1
   D-Lactate + Menaquinone 6 => Pyruvate + Menaquinol 6  (cytosol)
Subsystem: Respiratory chain

1. Ammomnium proton dissociation
   H+ + Ammonia <=> Ammonium  (cytosol)
   Genes: none (spontaneous)
Subsystem: Other

1. Nucleoside-triphosphatase (ATP), EC 3.6.4.9
   ATP + H2O => ADP + H+ + Phosphate  (cytosol)
   Genes: WP_026980649.1 or WP_026980767.1 or WP_026981479.1
2. ATP maintenance requirement, EC 3.6.1.15, 3.6.1.3, 3.6.1.5
   ATP + H2O => ADP + H+ + Phosphate  (cytosol)
   Genes: none (spontaneous)
Subsystem: Biomass and maintenance functions

1. NTRARz
   Nitrate + Reduced thioredoxin => H2O + Nitrite + Oxidized thioredoxin  (cytosol)
   Genes: WP_026979952.1
Subsystem: Nitrite metabolism

1. Pyruvate dehydrogenase (lipoamide), EC 1.2.4.1
   H+ + Pyruvate + Lipoamide => CO2 + S-Acetyldihydrolipoamide  (cytosol)
   Genes: WP_026979811.1
2. Pyruvate dehydrogenase (dihydrolipoamide) reversible, EC 2.3.1.12
   Coenzyme A + S-Acetyldihydrolipoamide <=> Acetyl-CoA + Dihydrolipoamide  (cytosol)
Subsystem: Gluconeogenesis

1. L-Phenylalanine,tetrahydrobiopterin:oxygen oxidoreductase (4-hydroxylating) Phenylalanine, tyrosine and tryptophan biosynthesis EC:1.14.16.1
   O2 + L-Phenylalanine + Tetrahydrobiopterin => H2O + L-Tyrosine + 6,7-Dihydrobiopterin  (cytosol)
   Genes: WP_026979491.1
Subsystem: Homogentisate Pathway

1. Polyphosphate kinase
   ATP + Diphosphate => ADP + Inorganic triphosphate  (cytosol)
   Genes: WP_026981187.1 or WP_026981515.1
2. Polyphosphate kinase
   ATP + Phosphate => ADP + Diphosphate  (cytosol)
   Genes: WP_026981187.1 or WP_026981515.1
Subsystem: Respiration

1. Pyridoxine oxidase, EC 1.4.3.5
   O2 + Pyridoxine => Hydrogen peroxide + Pyridoxal  (cytosol)
   Genes: WP_026981508.1
Subsystem: Vitamin B6 metabolism

1. Pyridoxal oxidase, EC 1.4.3.5
   2 Hydrogen peroxide + Pyridoxamine => 2 H2O + Ammonium + 0.5 O2 + Pyridoxal  (cytosol)
   Genes: WP_026981508.1
Subsystem: Pyridoxine Metabolism

1. Ribitol transport in via proton symporter
   H+ [extracellular space] + Ribitol [extracellular space] => H+ [cytosol] + Ribitol [cytosol]
2. Ribitol dehydrogenase, EC 1.1.1.56
   Nicotinamide adenine dinucleotide + Ribitol <=> H+ + Nicotinamide adenine dinucleotide - reduced + D-Ribulose  (cytosol)
   Genes: WP_026981484.1
Subsystem: Pentose and glucuronate interconversions

1. Serine-pyruvate aminotransferase, EC 2.6.1.51
   Pyruvate + L-Serine <=> L-Alanine + Hydroxypyruvate  (cytosol)
Subsystem: Alanine, aspartate and glutamate metabolism

1. DTDP-4-dehydrorhamnose reductase, EC 1.1.1.133
   DTDP-L-rhamnose + Nicotinamide adenine dinucleotide phosphate <=> DTDP-4-dehydro-6-deoxy-L-mannose + H+ + Nicotinamide adenine dinucleotide phosphate - reduced  (cytosol)
   Genes: WP_026980576.1
Subsystem: Lipopolysaccharide biosynthesis

1. Hydrogen peroxide reductase (thioredoxin), EC 1.11.1.16
   Hydrogen peroxide + Reduced thioredoxin => 2 H2O + Oxidized thioredoxin  (cytosol)
   Genes: WP_026980722.1 or (WP_026979694.1 and WP_026980010.1) or (WP_026979694.1 and WP_026980472.1) or (WP_026979694.1 and WP_026981237.1)
Subsystem: Cofactor and Prosthetic Group Metabolism

1. L-threonine transport via ABC system
   ATP [cytosol] + H2O [cytosol] + L-Threonine [extracellular space] => ADP [cytosol] + H+ [cytosol] + Phosphate [cytosol] + L-Threonine [cytosol]
Subsystem: ATP-driven transport

1. Urease, EC 3.5.1.5
   2 H+ + H2O + Urea => CO2 + 2 Ammonium  (cytosol)
Subsystem: UREA CYCLE